Organism: Senegalimassilia faecalis. Proteins placed by automatic annotation (unreviewed entries).

Sub-pathway: dimethylallyl diphosphate from (2E)-4-hydroxy-3-methylbutenyl diphosphate
Step 1 of 1: 4-hydroxy-3-methylbut-2-enyl diphosphate reductase (EC 1.17.7.4). Genes: ispH (ET524_08345, A0A4Q2JZF6)
  isopentenyl diphosphate + 2 oxidized [2Fe-2S]-[ferredoxin] + H2O = (2E)-4-hydroxy-3-methylbut-2-enyl diphosphate + 2 reduced [2Fe-2S]-[ferredoxin] + 2 H(+) [RHEA:24488]
  dimethylallyl diphosphate + 2 oxidized [2Fe-2S]-[ferredoxin] + H2O = (2E)-4-hydroxy-3-methylbut-2-enyl diphosphate + 2 reduced [2Fe-2S]-[ferredoxin] + 2 H(+) [RHEA:24825]

Pathway: dimethylallyl diphosphate biosynthesis (isoprenoid biosynthesis) in Senegalimassilia faecalis.
